Autophagy - other - Sander vitreus (walleye)
KEGG pathway svit04136
Organism: Sander vitreus (walleye) (Eukaryotes > Animals > Fishes > other Teleostei)
Derived from the reference map by orthology, which does not show that the pathway is active here.
Only part of this genome's gene assignments is listed here.
Class: Cellular Processes > Transport and catabolism

Autophagy is a degradative pathway for the removal of cytoplasmic materials in eukaryotic cells, and is characterized by the formation of a double-membrane structure called the autophagosome, either in a housekeeping capacity or during stress and senescence. The process of autophagy could be divided into several stages: induction, vesicle nucleation, elongation and closure, and fusion and digestion. Most essential autophagic machineries are conserved throughout eukaryotes (see map04140 for animals and map04138 for fungi). This map is for other eukaryotes including plants and protists, where autophagy related genes (ATGs) play similar roles in the life cycle. However, autophagy has been relatively less studied in lower eukaryotes.

## Interactions and regulation (reference wiring, genes placed by orthology)
mtor binds mlst8.
The complex of mtor + mlst8 inhibits the complex of ulk2 + atg13 + atg101 by phosphorylation.
ulk2 activates atg13.
atg13 binds atg101.
ppp2cab/144518077 [PPP2C]/144524498 [PPP2C] inhibits the complex of ulk2 + atg13 + atg101 by dephosphorylation.
pik3c3 activates 1-Phosphatidyl-D-myo-inositol by phosphorylation.
atg5 binds atg12.
atg16l1 binds the complex of atg12 + atg5.
The complex of atg16l1 + atg12 + atg5 indirectly activates gabarapb/144519537 [GABARAP]/144520925 [GABARAP].
The complex of atg16l1 + atg12 + atg5 activates atg3.
atg3 activates gabarapb/144519537 [GABARAP]/144520925 [GABARAP].
atg4b/atg4da activates gabarapb/144519537 [GABARAP]/144520925 [GABARAP].
atg4b/atg4da inhibits the complex of gabarapb/144519537 [GABARAP]/144520925 [GABARAP] + Phosphatidylethanolamine.
atg7 activates atg12 and gabarapb/144519537 [GABARAP]/144520925 [GABARAP].

## Genes
pik3c3 (144534231): phosphatidylinositol 3-kinase [K00914; EC 2.7.1.137]
144518077: serine/threonine-protein phosphatase 2A catalytic subunit [K04382; EC 3.1.3.16]
144524498: serine/threonine-protein phosphatase 2A catalytic subunit [K04382; EC 3.1.3.16]
ppp2cab (144527740): serine/threonine-protein phosphatase 2A catalytic subunit [K04382; EC 3.1.3.16]
mtor (144520600): serine/threonine-protein kinase mTOR [K07203; EC 2.7.11.1]
mlst8 (144536402): target of rapamycin complex subunit LST8 [K08266]
ulk2 (144515782): serine/threonine-protein kinase ULK2 [K08269; EC 2.7.11.1]
atg13 (144512730): autophagy-related protein 13 [K08331]
pik3r4 (144519096): phosphoinositide-3-kinase, regulatory subunit 4 [K08333; EC 2.7.11.1]
becn1 (144536008): beclin [K08334]
atg12 (144519538): ubiquitin-like protein ATG12 [K08336]
atg7 (144517045): ubiquitin-like modifier-activating enzyme ATG7 [K08337]
atg5 (144519160): autophagy-related protein 5 [K08339]
144519537: GABA(A) receptor-associated protein [K08341]
144520925: GABA(A) receptor-associated protein [K08341]
gabarapb (144534114): GABA(A) receptor-associated protein [K08341]
atg4b (144523667): cysteine protease ATG4 [K08342; EC 3.4.22.-]
atg4da (144537542): cysteine protease ATG4 [K08342; EC 3.4.22.-]
atg3 (144512650): ubiquitin-like-conjugating enzyme ATG3 [K08343]
atg16l1 (144513485): autophagy-related protein 16-1 [K17890]
atg2a (144524307): autophagy-related protein 2 [K17906]
atg2b (144535766): autophagy-related protein 2 [K17906]
atg9b (144526498): autophagy-related protein 9 [K17907]
atg9a (144534988): autophagy-related protein 9 [K17907]
wipi2 (144530184): autophagy-related protein 18 [K17908]
wipi1 (144530576): autophagy-related protein 18 [K17908]
144536320: autophagy-related protein 18 [K17908]
atg101 (144527347): autophagy-related protein 101 [K19730]
